Protein biosynthesis > ribosome biogenesis > large ribosomal subunit (LSU) > LSU proteome > component RPL19
Solanum tuberosum, MapMan bin assignment (PLAZA 5.0)

Identifier: 17.1.2.1.20
Parent bin: Protein biosynthesis > ribosome biogenesis > large ribosomal subunit (LSU) > LSU proteome

Genes assigned to this bin (2):
- LOC102577496 (60S ribosomal protein L19-like protein)
- LOC102578588 (60S ribosomal protein L19-3-like)
